UDP-alpha-D-glucuronate biosynthesis in Acanthosepion pharaonis

Class: Nucleotide-sugar biosynthesis. Proteins placed by automatic annotation (unreviewed entries).

Sub-pathway: UDP-alpha-D-glucuronate from UDP-alpha-D-glucose
Step 1 of 1: UDP-glucose 6-dehydrogenase (EC 1.1.1.22). Genes: SPHA_18981 (A0A812BLM4)
  UDP-alpha-D-glucose + 2 NAD(+) + H2O = UDP-alpha-D-glucuronate + 2 NADH + 3 H(+) [RHEA:23596]
